Glycerophospholipid metabolism in Paenibacillus alginolyticus DSM 5050 NBRC 15375
Subsystem of EMBL GEMs Paenibacillus alginolyticus DSM 5050 NBRC 15375, a genome-scale metabolic model of Paenibacillus alginolyticus DSM 5050 NBRC 15375. It holds 112 reactions and 18 genes.
The model file names no subsystems; reactions are grouped by the subsystem or pathway that their identifiers have in BiGG, VMH, KEGG or MetaCyc, so a group may be only a fragment of its pathway.

reaction | equation | compartment | EC | gene rule | PMID
ACPPAT120: Acyl-(acyl carrier protein):phosphate acyltransferase (C12:0) | Dodecanoyl-ACP (n-C12:0ACP) + H+ + Phosphate -> Acyl carrier protein + Dodecanoly-phosphate (n-C12:0) | cytosol | - | WP_029195323.1 | -
APG3PAT120: Acyl-phosphate:glycerol-3-phosphate acyltransferase (C12:0) | Dodecanoly-phosphate (n-C12:0) + Glycerol 3-phosphate -> 1-dodecanoyl-sn-glycerol 3-phosphate + H+ + Phosphate | cytosol | - | WP_029193000.1 | -
AGPAT120: 1-tetradecanoyl-sn-glycerol 3-phosphate O-acyltransferase (n-C12:0) | 1-dodecanoyl-sn-glycerol 3-phosphate + Dodecanoyl-ACP (n-C12:0ACP) -> Acyl carrier protein + 1,2-didodecanoyl-sn-glycerol 3-phosphate | cytosol | 2.3.1.51 | - | -
DASYN120: CDP-diacylglycerol synthetase (n-C12:0) | CTP + H+ + 1,2-didodecanoyl-sn-glycerol 3-phosphate -> CDP-1,2-didodecanoylglycerol + Diphosphate | cytosol | 2.7.7.41 | WP_029195249.1 | -
PGSA120: Phosphatidylglycerol synthase (n-C12:0) | CDP-1,2-didodecanoylglycerol + Glycerol 3-phosphate -> CMP + H+ + Phosphatidylglycerophosphate (didodecanoyl, n-C12:0) | cytosol | 2.7.8.5 | WP_029195276.1 or WP_084160186.1 | -
PAPA120: Phosphatidate phosphatase (n-C12:0) | H2O + 1,2-didodecanoyl-sn-glycerol 3-phosphate -> 1,2-Diacyl-sn-glycerol (didodecanoyl, n-C12:0) + Phosphate | cytosol | - | - | -
DAGK120: Diacylglycerol kinase (n-C12:0) | 1,2-Diacyl-sn-glycerol (didodecanoyl, n-C12:0) + ATP -> ADP + H+ + 1,2-didodecanoyl-sn-glycerol 3-phosphate | cytosol | - | WP_029195889.1 | -
ACPPAT140: Acyl-(acyl carrier protein):phosphate acyltransferase (C14:0) | H+ + Myristoyl-ACP (n-C14:0ACP) + Phosphate -> Acyl carrier protein + Tetradecanoyl-phosphate (n-C14:0) | cytosol | - | WP_029195323.1 | -
APG3PAT140: Acyl-phosphate:glycerol-3-phosphate acyltransferase (C14:0) | Glycerol 3-phosphate + Tetradecanoyl-phosphate (n-C14:0) -> 1-tetradecanoyl-sn-glycerol 3-phosphate + H+ + Phosphate | cytosol | - | WP_029193000.1 | -
AGPAT140: 1-tetradecanoyl-sn-glycerol 3-phosphate O-acyltransferase (n-C14:0) | 1-tetradecanoyl-sn-glycerol 3-phosphate + Myristoyl-ACP (n-C14:0ACP) -> Acyl carrier protein + 1,2-ditetradecanoyl-sn-glycerol 3-phosphate | cytosol | 2.3.1.51 | - | -
DASYN140: CDP-diacylglycerol synthetase (n-C14:0) | CTP + H+ + 1,2-ditetradecanoyl-sn-glycerol 3-phosphate -> CDP-1,2-ditetradecanoylglycerol + Diphosphate | cytosol | 2.7.7.41 | WP_029195249.1 | -
PGSA140: Phosphatidylglycerol synthase (n-C14:0) | CDP-1,2-ditetradecanoylglycerol + Glycerol 3-phosphate -> CMP + H+ + Phosphatidylglycerophosphate (ditetradecanoyl, n-C14:0) | cytosol | - | WP_029195276.1 or WP_084160186.1 | -
PAPA140: Phosphatidate phosphatase (n-C14:0) | H2O + 1,2-ditetradecanoyl-sn-glycerol 3-phosphate -> 1,2-Diacyl-sn-glycerol (ditetradecanoyl, n-C14:0) + Phosphate | cytosol | - | - | -
DAGK140: Diacylglycerol kinase (n-C14:0) | 1,2-Diacyl-sn-glycerol (ditetradecanoyl, n-C14:0) + ATP -> ADP + H+ + 1,2-ditetradecanoyl-sn-glycerol 3-phosphate | cytosol | - | WP_029195889.1 | -
ACPPAT141: Acyl-(acyl carrier protein):phosphate acyltransferase (C14:1) | H+ + Phosphate + Cis-tetradec-7-enoyl-[acyl-carrier protein] (n-C14:1) -> Acyl carrier protein + Tetradecanoyl-phosphate (n-C14:1) | cytosol | - | WP_029195323.1 | -
APG3PAT141: Acyl-phosphate:glycerol-3-phosphate acyltransferase (C14:1) | Glycerol 3-phosphate + Tetradecanoyl-phosphate (n-C14:1) -> 1-tetradec-7-enoyl-sn-glycerol 3-phosphate + H+ + Phosphate | cytosol | - | WP_029193000.1 | -
AGPAT141: 1-tetradec-7-enoyl-sn-glycerol 3-phosphate O-acyltransferase (n-C14:1) | 1-tetradec-7-enoyl-sn-glycerol 3-phosphate + Cis-tetradec-7-enoyl-[acyl-carrier protein] (n-C14:1) -> Acyl carrier protein + 1,2-ditetradec-7-enoyl-sn-glycerol 3-phosphate | cytosol | 2.3.1.51 | - | -
APH141: Acylphosphatase (C14:1) | H2O + Tetradecanoyl-phosphate (n-C14:1) -> 2 H+ + Phosphate + Tetradecenoate (n-C14:1) | cytosol | - | - | -
2AGPEAT141: 2-acyl-glycerophospho-ethanolamine acyltransferase (n-C14:1) | 2-Acyl-sn-glycero-3-phosphoethanolamine (n-C14:1) + ATP + Tetradecenoate (n-C14:1) -> AMP + Phosphatidylethanolamine (ditetradec-7-enoyl, n-C14:1) + Diphosphate | cytosol | - | WP_029193282.1 or WP_036634208.1 | -
2AGPGAT141: 2-acyl-glycerophospho-glycerol acyltransferase (n-C14:1) | 2-Acyl-sn-glycero-3-phosphoglycerol (n-C14:1) + ATP + Tetradecenoate (n-C14:1) -> AMP + Phosphatidylglycerol (ditetradec-7-enoyl, n-C14:1) + Diphosphate | cytosol | - | WP_029193282.1 or WP_036634208.1 | -
ACPPAT160: Acyl-(acyl carrier protein):phosphate acyltransferase (C16:0) | H+ + Palmitoyl-ACP (n-C16:0ACP) + Phosphate -> Acyl carrier protein + Hexadecanoyl-phosphate (n-C16:0) | cytosol | - | WP_029195323.1 | -
APG3PAT160: Acyl-phosphate:glycerol-3-phosphate acyltransferase (C16:0) | Glycerol 3-phosphate + Hexadecanoyl-phosphate (n-C16:0) -> 1-hexadecanoyl-sn-glycerol 3-phosphate + H+ + Phosphate | cytosol | - | WP_029193000.1 | -
AGPAT160: 1-hexadecanoyl-sn-glycerol 3-phosphate O-acyltransferase (n-C16:0) | 1-hexadecanoyl-sn-glycerol 3-phosphate + Palmitoyl-ACP (n-C16:0ACP) -> Acyl carrier protein + 1,2-dihexadecanoyl-sn-glycerol 3-phosphate | cytosol | 2.3.1.51 | WP_029192993.1 | -
DASYN160: CDP-diacylglycerol synthetase (n-C16:0) | CTP + H+ + 1,2-dihexadecanoyl-sn-glycerol 3-phosphate -> CDP-1,2-dihexadecanoylglycerol + Diphosphate | cytosol | 2.7.7.41 | WP_029195249.1 | -
PGSA160: Phosphatidylglycerol synthase (n-C16:0) | CDP-1,2-dihexadecanoylglycerol + Glycerol 3-phosphate -> CMP + H+ + Phosphatidylglycerophosphate (dihexadecanoyl, n-C16:0) | cytosol | 2.7.8.5 | WP_029195276.1 or WP_084160186.1 | -
PSSA160: Phosphatidylserine syntase (n-C16:0) | CDP-1,2-dihexadecanoylglycerol + L-Serine -> CMP + H+ + Phosphatidylserine (dihexadecanoyl, n-C16:0) | cytosol | 2.7.8.8 | WP_029196485.1 | -
PSD160: Phosphatidylserine decarboxylase (n-C16:0) | H+ + Phosphatidylserine (dihexadecanoyl, n-C16:0) -> CO2 + Phosphatidylethanolamine (dihexadecanoyl, n-C16:0) | cytosol | 4.1.1.65 | - | -
ACPPAT161: Acyl-(acyl carrier protein):phosphate acyltransferase (C16:1) | H+ + Cis-hexadec-9-enoyl-[acyl-carrier protein] (n-C16:1) + Phosphate -> Acyl carrier protein + Hexadecanoyl-phosphate (n-C16:1) | cytosol | - | WP_029195323.1 | -
APG3PAT161: Acyl-phosphate:glycerol-3-phosphate acyltransferase (C16:1) | Glycerol 3-phosphate + Hexadecanoyl-phosphate (n-C16:1) -> 1-hexadec-9-enoyl-sn-glycerol 3-phosphate + H+ + Phosphate | cytosol | - | WP_029193000.1 | -
AGPAT161: 1-hexadec-7-enoyl-sn-glycerol 3-phosphate O-acyltransferase (n-C16:1) | 1-hexadec-9-enoyl-sn-glycerol 3-phosphate + Cis-hexadec-9-enoyl-[acyl-carrier protein] (n-C16:1) -> Acyl carrier protein + 1,2-dihexadec-9-enoyl-sn-glycerol 3-phosphate | cytosol | 2.3.1.51 | WP_029192993.1 | -
DASYN161: CDP-diacylglycerol synthetase (n-C16:1) | CTP + H+ + 1,2-dihexadec-9-enoyl-sn-glycerol 3-phosphate -> CDP-1,2-dihexadec-9-enoylglycerol + Diphosphate | cytosol | 2.7.7.41 | WP_029195249.1 | -
PGSA161: Phosphatidylglycerol synthase (n-C16:1) | CDP-1,2-dihexadec-9-enoylglycerol + Glycerol 3-phosphate -> CMP + H+ + Phosphatidylglycerophosphate (dihexadec-9-enoyl, n-C16:1) | cytosol | 2.7.8.5 | WP_029195276.1 or WP_084160186.1 | -
PAPA161: Phosphatidate phosphatase (n-C16:1) | H2O + 1,2-dihexadec-9-enoyl-sn-glycerol 3-phosphate -> 1,2-Diacyl-sn-glycerol (dihexadec-9-enoyl, n-C16:1) + Phosphate | cytosol | - | - | -
DAGK161: Diacylglycerol kinase (n-C16:1) | 1,2-Diacyl-sn-glycerol (dihexadec-9-enoyl, n-C16:1) + ATP -> ADP + H+ + 1,2-dihexadec-9-enoyl-sn-glycerol 3-phosphate | cytosol | - | WP_029195889.1 | -
ACPPAT180: Acyl-(acyl carrier protein):phosphate acyltransferase (C18:0) | H+ + Octadecanoyl-ACP (n-C18:0ACP) + Phosphate -> Acyl carrier protein + Octadecanoyl-phosphate (n-C18:0) | cytosol | - | WP_029195323.1 | -
APG3PAT180: Acyl-phosphate:glycerol-3-phosphate acyltransferase (C18:0) | Glycerol 3-phosphate + Octadecanoyl-phosphate (n-C18:0) -> 1-octadecanoyl-sn-glycerol 3-phosphate + H+ + Phosphate | cytosol | - | WP_029193000.1 | -
AGPAT180: 1-octadecanoyl-sn-glycerol 3-phosphate O-acyltransferase (n-C18:0) | 1-octadecanoyl-sn-glycerol 3-phosphate + Octadecanoyl-ACP (n-C18:0ACP) -> Acyl carrier protein + 1,2-dioctadecanoyl-sn-glycerol 3-phosphate | cytosol | 2.3.1.51 | WP_029192993.1 | -
DASYN180: CDP-diacylglycerol synthetase (n-C18:0) | CTP + H+ + 1,2-dioctadecanoyl-sn-glycerol 3-phosphate -> CDP-1,2-dioctadecanoylglycerol + Diphosphate | cytosol | 2.7.7.41 | WP_029195249.1 | -
PGSA180: Phosphatidylglycerol synthase (n-C18:0) | CDP-1,2-dioctadecanoylglycerol + Glycerol 3-phosphate -> CMP + H+ + Phosphatidylglycerophosphate (dioctadecanoyl, n-C18:0) | cytosol | 2.7.8.5 | WP_029195276.1 or WP_084160186.1 | -
PSSA180: Phosphatidylserine syntase (n-C18:0) | CDP-1,2-dioctadecanoylglycerol + L-Serine -> CMP + H+ + Phosphatidylserine (dioctadecanoyl, n-C18:0) | cytosol | 2.7.8.8 | WP_029196485.1 | -
PSD180: Phosphatidylserine decarboxylase (n-C18:0) | H+ + Phosphatidylserine (dioctadecanoyl, n-C18:0) -> CO2 + Phosphatidylethanolamine (dioctadecanoyl, n-C18:0) | cytosol | 4.1.1.65 | - | -
ACPPAT181: Acyl-(acyl carrier protein):phosphate acyltransferase (C18:1) | H+ + Cis-octadec-11-enoyl-[acyl-carrier protein] (n-C18:1) + Phosphate -> Acyl carrier protein + Octadecanoyl-phosphate (n-C18:1) | cytosol | - | WP_029195323.1 | -
APG3PAT181: Acyl-phosphate:glycerol-3-phosphate acyltransferase (C18:1) | Glycerol 3-phosphate + Octadecanoyl-phosphate (n-C18:1) -> 1-octadec-11-enoyl-sn-glycerol 3-phosphate + H+ + Phosphate | cytosol | - | WP_029193000.1 | -
AGPAT181: 1-octadec-7-enoyl-sn-glycerol 3-phosphate O-acyltransferase (n-C18:1) | 1-octadec-11-enoyl-sn-glycerol 3-phosphate + Cis-octadec-11-enoyl-[acyl-carrier protein] (n-C18:1) -> Acyl carrier protein + 1,2-dioctadec-11-enoyl-sn-glycerol 3-phosphate | cytosol | 2.3.1.51 | WP_029192993.1 | -
DASYN181: CDP-diacylglycerol synthetase (n-C18:1) | CTP + H+ + 1,2-dioctadec-11-enoyl-sn-glycerol 3-phosphate -> CDP-1,2-dioctadec-11-enoylglycerol + Diphosphate | cytosol | 2.7.7.41 | WP_029195249.1 | -
PGSA181: Phosphatidylglycerol synthase (n-C18:1) | CDP-1,2-dioctadec-11-enoylglycerol + Glycerol 3-phosphate -> CMP + H+ + Phosphatidylglycerophosphate (dioctadec-11-enoyl, n-C18:1) | cytosol | 2.7.8.5 | WP_029195276.1 or WP_084160186.1 | -
PAPA181: Phosphatidate phosphatase (n-C18:1) | H2O + 1,2-dioctadec-11-enoyl-sn-glycerol 3-phosphate -> 1,2-Diacyl-sn-glycerol (dioctadec-11-enoyl, n-C18:1) + Phosphate | cytosol | - | - | -
DAGK181: Diacylglycerol kinase (n-C18:1) | 1,2-Diacyl-sn-glycerol (dioctadec-11-enoyl, n-C18:1) + ATP -> ADP + H+ + 1,2-dioctadec-11-enoyl-sn-glycerol 3-phosphate | cytosol | - | WP_029195889.1 | -
DAGK160: Diacylglycerol kinase (n-C16:0) | 1,2-Diacyl-sn-glycerol (dihexadecanoyl, n-C16:0) + ATP -> ADP + H+ + 1,2-dihexadecanoyl-sn-glycerol 3-phosphate | cytosol | 2.7.1.107 | WP_029195889.1 | -
DAGK180: Diacylglycerol kinase (n-C18:0) | 1,2-Diacyl-sn-glycerol (dioctadecanoyl, n-C18:0) + ATP -> ADP + H+ + 1,2-dioctadecanoyl-sn-glycerol 3-phosphate | cytosol | - | WP_029195889.1 | -
LPLIPAL2A120: Lysophospholipase L2 (2-acylglycerophosphotidate, n-C12:0) | 2-dodecanoyl-sn-glycerol 3-phosphate + H2O -> Dodecanoate (n-C12:0) + Glycerol 3-phosphate + 2 H+ | cytosol | 3.1.1.5 | - | -
2AGPEAT120: 2-acyl-glycerophospho-ethanolamine acyltransferase (n-C12:0) | 2-Acyl-sn-glycero-3-phosphoethanolamine (n-C12:0) + ATP + Dodecanoate (n-C12:0) -> AMP + Phosphatidylethanolamine (didodecanoyl, n-C12:0) + Diphosphate | cytosol | - | WP_029193282.1 or WP_036634208.1 | -
2AGPGAT120: 2-acyl-glycerophospho-glycerol acyltransferase (n-C12:0) | 2-Acyl-sn-glycero-3-phosphoglycerol (n-C12:0) + ATP + Dodecanoate (n-C12:0) -> AMP + Phosphatidylglycerol (didodecanoyl, n-C12:0) + Diphosphate | cytosol | - | WP_029193282.1 or WP_036634208.1 | -
G3PAT120: Glycerol-3-phosphate acyltransferase (C12:0) | Dodecanoyl-ACP (n-C12:0ACP) + Glycerol 3-phosphate -> 1-dodecanoyl-sn-glycerol 3-phosphate + Acyl carrier protein | cytosol | 2.3.1.15 | WP_029195323.1 | -
G3PAT140: Glycerol-3-phosphate acyltransferase (C14:0) | Glycerol 3-phosphate + Myristoyl-ACP (n-C14:0ACP) -> 1-tetradecanoyl-sn-glycerol 3-phosphate + Acyl carrier protein | cytosol | 2.3.1.15 | WP_029195323.1 | -
G3PAT160: Glycerol-3-phosphate acyltransferase (C16:0) | Glycerol 3-phosphate + Palmitoyl-ACP (n-C16:0ACP) -> 1-hexadecanoyl-sn-glycerol 3-phosphate + Acyl carrier protein | cytosol | 2.3.1.15 | WP_029193000.1 or WP_029195323.1 | -
G3PAT161: Glycerol-3-phosphate acyltransferase (C16:1) | Glycerol 3-phosphate + Cis-hexadec-9-enoyl-[acyl-carrier protein] (n-C16:1) -> 1-hexadec-9-enoyl-sn-glycerol 3-phosphate + Acyl carrier protein | cytosol | 2.3.1.15 | WP_029193000.1 or WP_029195323.1 | -
G3PAT180: Glycerol-3-phosphate acyltransferase (C18:0) | Glycerol 3-phosphate + Octadecanoyl-ACP (n-C18:0ACP) -> 1-octadecanoyl-sn-glycerol 3-phosphate + Acyl carrier protein | cytosol | 2.3.1.15 | WP_029193000.1 or WP_029195323.1 | -
G3PAT181: Glycerol-3-phosphate acyltransferase (C18:1) | Glycerol 3-phosphate + Cis-octadec-11-enoyl-[acyl-carrier protein] (n-C18:1) -> 1-octadec-11-enoyl-sn-glycerol 3-phosphate + Acyl carrier protein | cytosol | 2.3.1.15 | WP_029193000.1 or WP_029195323.1 | -
G3PD1: Glycerol-3-phosphate dehydrogenase (NAD) | Glycerol 3-phosphate + Nicotinamide adenine dinucleotide <-> Dihydroxyacetone phosphate + H+ + Nicotinamide adenine dinucleotide - reduced | cytosol | 1.1.1.94 | WP_029193001.1 or WP_036632140.1 | -
G3PD4: Glycerol 3 phosphate dehydrogenase  menaquinone 7 | Glycerol 3-phosphate + Menaquinone 7 -> Dihydroxyacetone phosphate + Menaquinol 7 | cytosol | - | WP_051253785.1 | -
LPLIPAL2A140: Lysophospholipase L2 (2-acylglycerophosphotidate, n-C14:0) | 2-tetradecanoyl-sn-glycerol 3-phosphate + H2O -> Glycerol 3-phosphate + 2 H+ + Tetradecanoate (n-C14:0) | cytosol | 3.1.1.5 | - | -
2AGPEAT140: 2-acyl-glycerophospho-ethanolamine acyltransferase (n-C14:0) | 2-Acyl-sn-glycero-3-phosphoethanolamine (n-C14:0) + ATP + Tetradecanoate (n-C14:0) -> AMP + Phosphatidylethanolamine (ditetradecanoyl, n-C14:0) + Diphosphate | cytosol | - | WP_029193282.1 or WP_036634208.1 | -
2AGPGAT140: 2-acyl-glycerophospho-glycerol acyltransferase (n-C14:0) | 2-Acyl-sn-glycero-3-phosphoglycerol (n-C14:0) + ATP + Tetradecanoate (n-C14:0) -> AMP + Phosphatidylglycerol (ditetradecanoyl, n-C14:0) + Diphosphate | cytosol | - | WP_029193282.1 or WP_036634208.1 | -
LPLIPAL2A141: Lysophospholipase L2 (2-acylglycerophosphotidate, n-C14:1) | 2-tetradec-7-enoyl-sn-glycerol 3-phosphate + H2O -> Glycerol 3-phosphate + 2 H+ + Tetradecenoate (n-C14:1) | cytosol | 3.1.1.5 | - | -
LPLIPAL2A161: Lysophospholipase L2 (2-acylglycerophosphotidate, n-C16:1) | 2-hexadec-9-enoyl-sn-glycerol 3-phosphate + H2O -> Glycerol 3-phosphate + 2 H+ + Hexadecenoate (n-C16:1) | cytosol | - | - | -
2AGPEAT161: 2-acyl-glycerophospho-ethanolamine acyltransferase (n-C16:1) | 2-Acyl-sn-glycero-3-phosphoethanolamine (n-C16:1) + ATP + Hexadecenoate (n-C16:1) -> AMP + Phosphatidylethanolamine (dihexadec-9enoyl, n-C16:1) + Diphosphate | cytosol | - | WP_029193282.1 or WP_036634208.1 | -
2AGPGAT161: 2-acyl-glycerophospho-glycerol acyltransferase (n-C16:1) | 2-Acyl-sn-glycero-3-phosphoglycerol (n-C16:1) + ATP + Hexadecenoate (n-C16:1) -> AMP + Phosphatidylglycerol (dihexadec-9-enoyl, n-C16:1) + Diphosphate | cytosol | - | WP_029193282.1 or WP_036634208.1 | -
LPLIPAL2A181: Lysophospholipase L2 (2-acylglycerophosphotidate, n-C18:1) | 2-octadec-11-enoyl-sn-glycerol 3-phosphate + H2O -> Glycerol 3-phosphate + 2 H+ + Octadecenoate (n-C18:1) | cytosol | - | - | -
2AGPEAT181: 2-acyl-glycerophospho-ethanolamine acyltransferase (n-C18:1) | 2-Acyl-sn-glycero-3-phosphoethanolamine (n-C18:1) + ATP + Octadecenoate (n-C18:1) -> AMP + Phosphatidylethanolamine (dioctadec-11-enoyl, n-C18:1) + Diphosphate | cytosol | - | WP_029193282.1 or WP_036634208.1 | -
2AGPGAT181: 2-acyl-glycerophospho-glycerol acyltransferase (n-C18:1) | 2-Acyl-sn-glycero-3-phosphoglycerol (n-C18:1) + ATP + Octadecenoate (n-C18:1) -> AMP + Phosphatidylglycerol (dioctadec-11-enoyl, n-C18:1) + Diphosphate | cytosol | - | WP_029193282.1 or WP_036634208.1 | -
LPLIPAL2E160: Lysophospholipase L2 (2-acylglycerophosphoethanolamine, n-C16:0) | 2-Acyl-sn-glycero-3-phosphoethanolamine (n-C16:0) + H2O -> Sn-Glycero-3-phosphoethanolamine + H+ + Hexadecanoate (n-C16:0) | cytosol | 3.1.1.5 | WP_029198647.1 | -
GPDDA2: Glycerophosphodiester phosphodiesterase (Glycerophosphoethanolamine) | Sn-Glycero-3-phosphoethanolamine + H2O -> Ethanolamine + Glycerol 3-phosphate + H+ | cytosol | 3.1.4.46 | WP_029197721.1 or WP_029197896.1 or WP_029198633.1 or WP_029199112.1 | -
2AGPEAT160: 2-acyl-glycerophospho-ethanolamine acyltransferase (n-C16:0) | 2-Acyl-sn-glycero-3-phosphoethanolamine (n-C16:0) + ATP + Hexadecanoate (n-C16:0) -> AMP + Phosphatidylethanolamine (dihexadecanoyl, n-C16:0) + Diphosphate | cytosol | 2.3.1.40 | WP_029193282.1 or WP_036634208.1 | -
2AGPGAT160: 2-acyl-glycerophospho-glycerol acyltransferase (n-C16:0) | 2-Acyl-sn-glycero-3-phosphoglycerol (n-C16:0) + ATP + Hexadecanoate (n-C16:0) -> AMP + Phosphatidylglycerol (dihexadecanoyl, n-C16:0) + Diphosphate | cytosol | - | WP_029193282.1 or WP_036634208.1 | -
LPLIPAL2E180: Lysophospholipase L2 (2-acylglycerophosphoethanolamine, n-C18:0) | 2-Acyl-sn-glycero-3-phosphoethanolamine (n-C18:0) + H2O -> Sn-Glycero-3-phosphoethanolamine + H+ + Octadecanoate (n-C18:0) | cytosol | 3.1.1.5 | WP_029198647.1 | -
2AGPEAT180: 2-acyl-glycerophospho-ethanolamine acyltransferase (n-C18:0) | 2-Acyl-sn-glycero-3-phosphoethanolamine (n-C18:0) + ATP + Octadecanoate (n-C18:0) -> AMP + Phosphatidylethanolamine (dioctadecanoyl, n-C18:0) + Diphosphate | cytosol | 2.3.1.40 | WP_029193282.1 or WP_036634208.1 | -
2AGPGAT180: 2-acyl-glycerophospho-glycerol acyltransferase (n-C18:0) | 2-Acyl-sn-glycero-3-phosphoglycerol (n-C18:0) + ATP + Octadecanoate (n-C18:0) -> AMP + Phosphatidylglycerol (dioctadecanoyl, n-C18:0) + Diphosphate | cytosol | - | WP_029193282.1 or WP_036634208.1 | -
LPLIPAL2G120: Lysophospholipase L2 (2-acylglycerophosphoglycerol, n-C12:0) | 2-Acyl-sn-glycero-3-phosphoglycerol (n-C12:0) + H2O -> Dodecanoate (n-C12:0) + Glycerophosphoglycerol + H+ | cytosol | - | - | -
GPDDA4: Glycerophosphodiester phosphodiesterase (Glycerophosphoglycerol) | Glycerophosphoglycerol + H2O -> Glycerol + Glycerol 3-phosphate + H+ | cytosol | 3.1.4.46 | WP_029197721.1 or WP_029197896.1 or WP_029198633.1 | -
LPLIPAL2G140: Lysophospholipase L2 (2-acylglycerophosphoglycerol, n-C14:0) | 2-Acyl-sn-glycero-3-phosphoglycerol (n-C14:0) + H2O -> Glycerophosphoglycerol + H+ + Tetradecanoate (n-C14:0) | cytosol | - | - | -
LPLIPAL2G160: Lysophospholipase L2 (2-acylglycerophosphoglycerol, n-C16:0) | 2-Acyl-sn-glycero-3-phosphoglycerol (n-C16:0) + H2O -> Glycerophosphoglycerol + H+ + Hexadecanoate (n-C16:0) | cytosol | - | - | -
LPLIPAL2G161: Lysophospholipase L2 (2-acylglycerophosphoglycerol, n-C16:1) | 2-Acyl-sn-glycero-3-phosphoglycerol (n-C16:1) + H2O -> Glycerophosphoglycerol + H+ + Hexadecenoate (n-C16:1) | cytosol | - | - | -
LPLIPAL2G180: Lysophospholipase L2 (2-acylglycerophosphoglycerol, n-C18:0) | 2-Acyl-sn-glycero-3-phosphoglycerol (n-C18:0) + H2O -> Glycerophosphoglycerol + H+ + Octadecanoate (n-C18:0) | cytosol | - | - | -
LPLIPAL2G181: Lysophospholipase L2 (2-acylglycerophosphoglycerol, n-C18:1) | 2-Acyl-sn-glycero-3-phosphoglycerol (n-C18:1) + H2O -> Glycerophosphoglycerol + H+ + Octadecenoate (n-C18:1) | cytosol | - | - | -
PAPA160pp: Phosphatidate phosphatase (periplasmic, n-C16:0) | H2O + 1,2-dihexadecanoyl-sn-glycerol 3-phosphate -> 1,2-Diacyl-sn-glycerol (dihexadecanoyl, n-C16:0) + Phosphate | periplasm | 3.1.3.4 | - | -
PAPA180pp: Phosphatidate phosphatase (periplasmic, n-C18:0) | H2O + 1,2-dioctadecanoyl-sn-glycerol 3-phosphate -> 1,2-Diacyl-sn-glycerol (dioctadecanoyl, n-C18:0) + Phosphate | periplasm | - | - | -
PGPP120pp: Phosphatidylglycerol phosphate phosphatase (periplasm, n-C14:0) | H2O + Phosphatidylglycerophosphate (didodecanoyl, n-C12:0) -> Phosphatidylglycerol (didodecanoyl, n-C12:0) + Phosphate | periplasm | 3.1.3.27 | - | -
PLIPA1G120pp: Phospholipase A1 (phosphatidylglycerol, n-C12:0) (periplasm) | H2O + Phosphatidylglycerol (didodecanoyl, n-C12:0) -> 2-Acyl-sn-glycero-3-phosphoglycerol (n-C12:0) + Dodecanoate (n-C12:0) + H+ | periplasm | - | - | -
PGPP140pp: Phosphatidylglycerol phosphate phosphatase (periplasm, n-C14:0) | H2O + Phosphatidylglycerophosphate (ditetradecanoyl, n-C14:0) -> Phosphatidylglycerol (ditetradecanoyl, n-C14:0) + Phosphate | periplasm | - | - | -
PLIPA1G140pp: Phospholipase A1 (phosphatidylglycerol, n-C14:0) (periplasm) | H2O + Phosphatidylglycerol (ditetradecanoyl, n-C14:0) -> 2-Acyl-sn-glycero-3-phosphoglycerol (n-C14:0) + H+ + Tetradecanoate (n-C14:0) | periplasm | - | - | -
PGPP160pp: Phosphatidylglycerol phosphate phosphatase (periplasm, n-C16:0) | H2O + Phosphatidylglycerophosphate (dihexadecanoyl, n-C16:0) -> Phosphatidylglycerol (dihexadecanoyl, n-C16:0) + Phosphate | periplasm | 3.1.3.27 | - | -
PLIPA1G160pp: Phospholipase A1 (phosphatidylglycerol, n-C16:0) (periplasm) | H2O + Phosphatidylglycerol (dihexadecanoyl, n-C16:0) -> 2-Acyl-sn-glycero-3-phosphoglycerol (n-C16:0) + H+ + Hexadecanoate (n-C16:0) | periplasm | - | - | -
PGPP161pp: Phosphatidylglycerol phosphate phosphatase (periplasm, n-C16:1) | H2O + Phosphatidylglycerophosphate (dihexadec-9-enoyl, n-C16:1) -> Phosphatidylglycerol (dihexadec-9-enoyl, n-C16:1) + Phosphate | periplasm | 3.1.3.27 | - | -
PLIPA1G161pp: Phospholipase A1 (phosphatidylglycerol, n-C16:1) (periplasm) | H2O + Phosphatidylglycerol (dihexadec-9-enoyl, n-C16:1) -> 2-Acyl-sn-glycero-3-phosphoglycerol (n-C16:1) + H+ + Hexadecenoate (n-C16:1) | periplasm | - | - | -
PGPP180pp: Phosphatidylglycerol phosphate phosphatase (periplasm, n-C18:0) | H2O + Phosphatidylglycerophosphate (dioctadecanoyl, n-C18:0) -> Phosphatidylglycerol (dioctadecanoyl, n-C18:0) + Phosphate | periplasm | 3.1.3.27 | - | -
PLIPA1G180pp: Phospholipase A1 (phosphatidylglycerol, n-C18:0) (periplasm) | H2O + Phosphatidylglycerol (dioctadecanoyl, n-C18:0) -> 2-Acyl-sn-glycero-3-phosphoglycerol (n-C18:0) + H+ + Octadecanoate (n-C18:0) | periplasm | - | - | -
PGPP181pp: Phosphatidylglycerol phosphate phosphatase (periplasm, n-C18:1) | H2O + Phosphatidylglycerophosphate (dioctadec-11-enoyl, n-C18:1) -> Phosphatidylglycerol (dioctadec-11-enoyl, n-C18:1) + Phosphate | periplasm | 3.1.3.27 | - | -
PLIPA1G181pp: Phospholipase A1 (phosphatidylglycerol, n-C18:1) (periplasm) | H2O + Phosphatidylglycerol (dioctadec-11-enoyl, n-C18:1) -> 2-Acyl-sn-glycero-3-phosphoglycerol (n-C18:1) + H+ + Octadecenoate (n-C18:1) | periplasm | - | - | -
PLIPA1A120pp: Phospholipase A1 (phosphatidate, n-C12:0) (periplasm) | H2O + 1,2-didodecanoyl-sn-glycerol 3-phosphate -> 2-dodecanoyl-sn-glycerol 3-phosphate + Dodecanoate (n-C12:0) | periplasm | 3.1.1.32 | - | -
PLIPA1A140pp: Phospholipase A1 (phosphatidate, n-C14:0) (periplasm) | H2O + 1,2-ditetradecanoyl-sn-glycerol 3-phosphate -> 2-tetradecanoyl-sn-glycerol 3-phosphate + Tetradecanoate (n-C14:0) | periplasm | 3.1.1.32 | - | -
PLIPA1A141pp: Phospholipase A1 (phosphatidate, n-C14:1) (periplasm) | H2O + 1,2-ditetradec-7-enoyl-sn-glycerol 3-phosphate -> 2-tetradec-7-enoyl-sn-glycerol 3-phosphate + Tetradecenoate (n-C14:1) | periplasm | 3.1.1.32 | - | -
PLIPA1A161pp: Phospholipase A1 (phosphatidate, n-C16:1) (periplasm) | H2O + 1,2-dihexadec-9-enoyl-sn-glycerol 3-phosphate -> 2-hexadec-9-enoyl-sn-glycerol 3-phosphate + Hexadecenoate (n-C16:1) | periplasm | - | - | -
PLIPA1A181pp: Phospholipase A1 (phosphatidate, n-C18:1) (periplasm) | H2O + 1,2-dioctadec-11-enoyl-sn-glycerol 3-phosphate -> 2-octadec-11-enoyl-sn-glycerol 3-phosphate + Octadecenoate (n-C18:1) | periplasm | - | - | -
PLIPA1E120pp: Phospholipase A1 (phosphatidylethanolamine, n-C12:0) (periplasm) | H2O + Phosphatidylethanolamine (didodecanoyl, n-C12:0) -> 2-Acyl-sn-glycero-3-phosphoethanolamine (n-C12:0) + Dodecanoate (n-C12:0) + H+ | periplasm | - | - | -
PLIPA1E140pp: Phospholipase A1 (phosphatidylethanolamine, n-C14:0) (periplasm) | H2O + Phosphatidylethanolamine (ditetradecanoyl, n-C14:0) -> 2-Acyl-sn-glycero-3-phosphoethanolamine (n-C14:0) + H+ + Tetradecanoate (n-C14:0) | periplasm | - | - | -
PLIPA1E141pp: Phospholipase A1 (phosphatidylethanolamine, n-C14:1) (periplasm) | H2O + Phosphatidylethanolamine (ditetradec-7-enoyl, n-C14:1) -> 2-Acyl-sn-glycero-3-phosphoethanolamine (n-C14:1) + H+ + Tetradecenoate (n-C14:1) | periplasm | - | - | -
PLIPA1E160pp: Phospholipase A1 (phosphatidylethanolamine, n-C16:0) (periplasm) | H2O + Phosphatidylethanolamine (dihexadecanoyl, n-C16:0) -> 2-Acyl-sn-glycero-3-phosphoethanolamine (n-C16:0) + H+ + Hexadecanoate (n-C16:0) | periplasm | 3.1.1.32 | - | -
PLIPA1E161pp: Phospholipase A1 (phosphatidylethanolamine, n-C16:1) (periplasm) | H2O + Phosphatidylethanolamine (dihexadec-9enoyl, n-C16:1) -> 2-Acyl-sn-glycero-3-phosphoethanolamine (n-C16:1) + H+ + Hexadecenoate (n-C16:1) | periplasm | - | - | -
PLIPA1E180pp: Phospholipase A1 (phosphatidylethanolamine, n-C18:0) (periplasm) | H2O + Phosphatidylethanolamine (dioctadecanoyl, n-C18:0) -> 2-Acyl-sn-glycero-3-phosphoethanolamine (n-C18:0) + H+ + Octadecanoate (n-C18:0) | periplasm | 3.1.1.32 | - | -
PLIPA1E181pp: Phospholipase A1 (phosphatidylethanolamine, n-C18:1) (periplasm) | H2O + Phosphatidylethanolamine (dioctadec-11-enoyl, n-C18:1) -> 2-Acyl-sn-glycero-3-phosphoethanolamine (n-C18:1) + H+ + Octadecenoate (n-C18:1) | periplasm | - | - | -
PLIPA1G141pp: Phospholipase A1 (phosphatidylglycerol, n-C14:1) (periplasm) | H2O + Phosphatidylglycerol (ditetradec-7-enoyl, n-C14:1) -> 2-Acyl-sn-glycero-3-phosphoglycerol (n-C14:1) + H+ + Tetradecenoate (n-C14:1) | periplasm | - | - | -

Genes: WP_029193282.1, WP_036634208.1, WP_029195323.1, WP_029192993.1, WP_029193000.1, WP_029195889.1, WP_029195249.1, WP_029193001.1, WP_036632140.1, WP_051253785.1, WP_029197721.1, WP_029197896.1, WP_029198633.1, WP_029199112.1, WP_029198647.1, WP_029195276.1, WP_084160186.1, WP_029196485.1